Organism: Candidatus Moranella endobia PCIT. Proteins placed by automatic annotation (unreviewed entries).

Member: peptidoglycan glycosyltransferase (EC 2.4.99.28). Genes: rodA (MEPCIT_273, F7XXT8), MEPCIT_462 (F7XYA4)
  [GlcNAc-(1->4)-Mur2Ac(oyl-L-Ala-gamma-D-Glu-L-Lys-D-Ala-D-Ala)](n)-di-trans,octa-cis-undecaprenyl diphosphate + beta-D-GlcNAc-(1->4)-Mur2Ac(oyl-L-Ala-gamma-D-Glu-L-Lys-D-Ala-D-Ala)-di-trans,octa-cis-undecaprenyl diphosphate = [GlcNAc-(1->4)-Mur2Ac(oyl-L-Ala-gamma-D-Glu-L-Lys-D-Ala-D-Ala)](n+1)-di-trans,octa-cis-undecaprenyl diphosphate + di-trans,octa-cis-undecaprenyl diphosphate + H(+) [RHEA:23708]
Member: phospho-N-acetylmuramoyl-pentapeptide-transferase (EC 2.7.8.13). Genes: mraY (MEPCIT_217, F7XXN8)
  UDP-N-acetyl-alpha-D-muramoyl-L-alanyl-gamma-D-glutamyl-meso-2,6-diaminopimeloyl-D-alanyl-D-alanine + di-trans,octa-cis-undecaprenyl phosphate = di-trans,octa-cis-undecaprenyl diphospho-N-acetyl-alpha-D-muramoyl-L-alanyl-D-glutamyl-meso-2,6-diaminopimeloyl-D-alanyl-D-alanine + UMP [RHEA:28386]
Member: undecaprenyldiphospho-muramoylpentapeptide beta-N-acetylglucosaminyltransferase (EC 2.4.1.227). Genes: murG (MEPCIT_219, F7XXP0)
  di-trans,octa-cis-undecaprenyl diphospho-N-acetyl-alpha-D-muramoyl-L-alanyl-D-glutamyl-meso-2,6-diaminopimeloyl-D-alanyl-D-alanine + UDP-N-acetyl-alpha-D-glucosamine = di-trans,octa-cis-undecaprenyl diphospho-[N-acetyl-alpha-D-glucosaminyl-(1->4)]-N-acetyl-alpha-D-muramoyl-L-alanyl-D-glutamyl-meso-2,6-diaminopimeloyl-D-alanyl-D-alanine + UDP + H(+) [RHEA:31227]
Other members. Genes: ftsI (MEPCIT_216, F7XXN7), mrdA (MEPCIT_272, F7XXT7), murJ (MEPCIT_291, F7XXV1)

Pathway: peptidoglycan biosynthesis (cell wall biogenesis) in Candidatus Moranella endobia PCIT.
